gluconeogenesis I in Chlorella ohadii
Subsystem of Chlorella Ohadii GEM (fayazsoleymani/c_ohadii_GEM), a genome-scale metabolic model of Chlorella ohadii. It holds 13 reactions and 33 genes.

reaction | equation | compartment | EC | gene rule | PMID
glyceraldehyde-3-phosphate dehydrogenase;NAD-dependent glyceraldehyde-3-phosphate dehydrogenase;glyceraldehyde 3-phosphate dehydrogenase;NAD+-dependent glyceraldehyde-3-phosphate dehydrogenase | NAD+ + phosphate + D-glyceraldehyde 3-phosphate -> 3-phospho-D-glyceroyl phosphate + NADH + H+ | cytoplasm | 1.2.1.12 | KAI7835402.1 or KAI7839438.1 or KAI7837751.1 or KAI7835403.1 | -
phosphoglycerate kinase;3-phosphoglycerate kinase | ATP + 3-phospho-D-glycerate -> 3-phospho-D-glyceroyl phosphate + ADP | chloroplast | 2.7.2.3 | KAI7844575.1 or KAI7841103.1 | -
malic enzyme (NAD);NAD+-dependent malate dehydrogenase;malate dehydrogenase, NAD-requiring | (S)-malate + NAD+ -> pyruvate + CO2 + NADH | mitochondrion | 1.1.1.38 | KAI7841211.1 or KAI7844479.1 or KAI7837077.1 or KAI7837675.1 or KAI7836950.1 | -
triosephosphate isomerase;D-glyceraldehyde-3-phosphate aldose-ketose-isomerase;triose phosphate isomerase;triose-phosphate isomerase | D-glyceraldehyde 3-phosphate -> glycerone phosphate | chloroplast | - | KAI7837786.1 or KAI7844482.1 or KAI7844483.1 | -
fructose-1,6-bisphosphate aldolase;D-fructose-1,6-bisphosphate D-glyceraldehyde-3-phosphate-lyase (glycerone-phosphate-forming);fructose bisphosphate aldolase;fructose-bisphosphate aldolase;D-fructose 1,6-bisphosphate aldolase | D-glyceraldehyde 3-phosphate + glycerone phosphate -> beta-D-fructose 1,6-bisphosphate | chloroplast | 4.1.2.13 | KAI7840511.1 or KAI7838013.1 or KAI7844816.1 or KAI7838012.1 or KAI7840764.1 | -
fructose-1,6-bisphosphatase;fructose 1,6-bisphosphatase;fructose-1,6-biphosphate phosphatase | beta-D-fructose 1,6-bisphosphate + H2O -> phosphate + beta-D-fructofuranose 6-phosphate | chloroplast | 3.1.3.11 | KAI7838948.1 or (KAI7839213.1 and KAI7842573.1) or KAI7841302.1 | -
malate dehydrogenase (oxaloacetate-decarboxylating) (NADP+) | NADP+ + (S)-malate -> pyruvate + NADPH + CO2 | mitochondrion | 1.1.1.40 | KAI7841211.1 or KAI7844479.1 or KAI7837077.1 or KAI7837675.1 or KAI7836950.1 | -
triosephosphate isomerase;D-glyceraldehyde-3-phosphate aldose-ketose-isomerase;triose phosphate isomerase;triose-phosphate isomerase_cytoplasm | D-glyceraldehyde 3-phosphate -> glycerone phosphate | cytoplasm | - | KAI7844483.1 or KAI7844482.1 | -
triosephosphate isomerase;D-glyceraldehyde-3-phosphate aldose-ketose-isomerase;triose phosphate isomerase;triose-phosphate isomerase_mitochondrion | D-glyceraldehyde 3-phosphate -> glycerone phosphate | mitochondrion | - | KAI7837786.1 | -
malate dehydrogenase;malate dehydrogenase (NAD-linked);malate dehydrogenase (NAD)_cytoplasm | (S)-malate + NAD+ -> NADH + H+ + oxaloacetate | cytoplasm | 1.1.1.37 | KAI7836927.1 or (KAI7836254.1 and KAI7845353.1) or KAI7845195.1 | -
phosphoglycerate enolase;phosphopyruvate hydratase | phosphoenolpyruvate + H2O -> 2-phospho-D-glycerate | cytoplasm | 4.2.1.11 | KAI7836164.1 | -
2,3-bisphosphoglycerate-independent phosphoglycerate mutase;2,3-bisphosphoglycerate-dependent phosphoglycerate mutase;cofactor-independent phosphoglycerate mutase | 2-phospho-D-glycerate -> 3-phospho-D-glycerate | cytoplasm | 5.4.2.12 | KAI7842857.1 or KAI7837955.1 or KAI7845742.1 | -
glucose-6-phosphate isomerase;phosphoglucose isomerase;phosphohexose isomerase;glucose 6-phosphate isomerase;Glucose-6-phosphate isomerase | D-glucopyranose-6-phosphate -> 6-O-phosphonato-beta-D-fructofuranose | cytoplasm | 5.3.1.9 | KAI7835527.1 and KAI7837397.1 | - Closed in the default model.